Nup210l
Organism: Rattus norvegicus (translated from human by orthology)
Identifier: D3Z8Z6

Regulation collected from pathway and interaction resources:
- Foxp3 regulates transcription of Nup210l [HTRIdb; PMID 20554955]